One subsystem of EMBL GEMs Desulfuromonas acetexigens, a genome-scale metabolic model of Desulfuromonas acetexigens: 28 reactions and 20 genes.
The model file names no subsystems; reactions are grouped by the subsystem or pathway that their identifiers have in BiGG, VMH, KEGG or MetaCyc, so a group may be only a fragment of its pathway.

1. Murein D,D-endopeptidase (murein4px4px4p) (periplasm)
   H2O + Three disacharide linked murein units (tetrapeptide crosslinked tetrapeptide (A2pm->D-ala) & tetrapeptide corsslinked tetrapeptide (A2pm->D-ala)) (middle of chain) => Three disacharide linked murein units (tetrapeptide crosslinked tetrapeptide (A2pm->D-ala), one uncrosslinked tetrapaptide) (middle of chain)  (periplasm)

2. Murein lytic transglycosylase (murein4px4p4p) (periplasm)
   Three disacharide linked murein units (tetrapeptide crosslinked tetrapeptide (A2pm->D-ala), one uncrosslinked tetrapaptide) (middle of chain) => N-Acetyl-D-glucosamine(anhydrous)N-Acetylmuramyl-tetrapeptide + Two disacharide linked murein units, tetrapeptide corsslinked tetrapeptide (A2pm->D-ala) (middle of chain)  (periplasm)
   Genes: WP_092055303.1 or WP_092056356.1 or WP_092056714.1 or WP_092056745.1 or WP_092057850.1

3. N-Acetyl-D-glucosamine(anhydrous)N-Acetylmuramyl-tetrapeptide amidase (periplasm)
   N-Acetyl-D-glucosamine(anhydrous)N-Acetylmuramyl-tetrapeptide + H2O => L-alanine-D-glutamate-meso-2,6-diaminoheptanedioate-D-alanine + N-Acetyl-D-glucosamine(anhydrous)N-Acetylmuramic acid  (periplasm)
   Genes: WP_092052156.1 or WP_092053060.1 or WP_092055363.1

4. Tetrapeptide L,D-carboxypeptidase (periplasm)
   L-alanine-D-glutamate-meso-2,6-diaminoheptanedioate-D-alanine + H2O => L-alanine-D-glutamate-meso-2,6-diaminoheptanedioate + D-Alanine  (periplasm)

5. Tripeptide (LalaDgluMdap) transport via ABC system (periplasm)
   ATP [cytosol] + H2O [cytosol] + L-alanine-D-glutamate-meso-2,6-diaminoheptanedioate [periplasm] => L-alanine-D-glutamate-meso-2,6-diaminoheptanedioate [cytosol] + ADP [cytosol] + H+ [cytosol] + Phosphate [cytosol]

6. L-alanyl-gamma-D-glutamyl-meso-diaminopimelate hydrolase
   L-alanine-D-glutamate-meso-2,6-diaminoheptanedioate + H2O => Meso-2,6-Diaminoheptanedioate + L-alanine-D-glutamate  (cytosol)

7. L-alanyl-gamma-glutamate epimerase, EC 5.1.1.20
   L-alanine-D-glutamate <=> L-alanine-L-glutamate  (cytosol)

8. L-alanyl-gamma-L-glutamate peptidase, EC 3.4.13.18
   L-alanine-L-glutamate + H2O => L-Alanine + L-Glutamate  (cytosol)
   Genes: WP_092057912.1

9. UDP-N-acetylmuramate:L-alanyl-gamma-D-glutamyl-meso-diaminopimelate ligase
   L-alanine-D-glutamate-meso-2,6-diaminoheptanedioate + ATP + UDP-N-acetylmuramate => ADP + H+ + Phosphate + UDP-N-acetylmuramoyl-L-alanyl-D-gamma-glutamyl-meso-2,6-diaminopimelate  (cytosol)

10. GlcNAc-anhMurNAc tetrapeptide transport in via proton symport (periplasm)
   N-Acetyl-D-glucosamine(anhydrous)N-Acetylmuramyl-tetrapeptide [periplasm] + H+ [periplasm] => N-Acetyl-D-glucosamine(anhydrous)N-Acetylmuramyl-tetrapeptide [cytosol] + H+ [cytosol]

11. N-Acetyl-D-glucosamine(anhydrous)N-Acetylmuramyl-tetrapeptide amidase
   N-Acetyl-D-glucosamine(anhydrous)N-Acetylmuramyl-tetrapeptide + H2O => L-alanine-D-glutamate-meso-2,6-diaminoheptanedioate-D-alanine + N-Acetyl-D-glucosamine(anhydrous)N-Acetylmuramic acid  (cytosol)
   Genes: WP_092053060.1 or WP_092055363.1

12. Tetrapeptide L,D-carboxypeptidase
   L-alanine-D-glutamate-meso-2,6-diaminoheptanedioate-D-alanine + H2O => L-alanine-D-glutamate-meso-2,6-diaminoheptanedioate + D-Alanine  (cytosol)

13. N-Acetyl-D-glucosamine(anhydrous)N-Acetylmuramyl beta -1,4-N-acetylglucosaminidase
   N-Acetyl-D-glucosamine(anhydrous)N-Acetylmuramic acid + H2O => N-Acetyl-D-glucosamine + 1,6-anhydrous-N-Acetylmuramate  (cytosol)
   Genes: WP_092056066.1 or WP_092056072.1 or WP_092058778.1

14. N-acetylglucosamine kinase, EC 2.7.1.59
   N-Acetyl-D-glucosamine + ATP => N-Acetyl-D-glucosamine 6-phosphate + ADP + H+  (cytosol)

15. 1,6-anhydrous-N-Acetylmuramate kinase
   1,6-anhydrous-N-Acetylmuramate + ATP + H2O => N-acetylmuramate 6-phosphate + ADP + H+  (cytosol)

16. N-Acetyl-D-glucosamine(anhydrous)N-Acetylmuramyl-tetrapeptide L,D-carboxypeptidase
   N-Acetyl-D-glucosamine(anhydrous)N-Acetylmuramyl-tetrapeptide + H2O => D-Alanine + N-Acetyl-D-glucosamine(anhydrous)N-Acetylmuramyl-tripeptide  (cytosol)

17. N-Acetyl-D-glucosamine(anhydrous)N-Acetylmuramyl-tripeptide amidase
   N-Acetyl-D-glucosamine(anhydrous)N-Acetylmuramyl-tripeptide + H2O => L-alanine-D-glutamate-meso-2,6-diaminoheptanedioate + N-Acetyl-D-glucosamine(anhydrous)N-Acetylmuramic acid  (cytosol)
   Genes: WP_092053060.1 or WP_092055363.1

18. N-Acetyl-D-glucosamine(anhydrous)N-Acetylmuramyl-tripeptide beta -1,4-N-acetylglucosaminidase
   N-Acetyl-D-glucosamine(anhydrous)N-Acetylmuramyl-tripeptide + H2O => N-Acetyl-D-glucosamine + 1,6-anhydrous-N-Acetylmuramyl-tripeptide  (cytosol)
   Genes: WP_092056066.1 or WP_092056072.1 or WP_092058778.1

19. Anhydrous-N-Acetylmuramyl-tripeptide amidase
   1,6-anhydrous-N-Acetylmuramyl-tripeptide + H2O => L-alanine-D-glutamate-meso-2,6-diaminoheptanedioate + 1,6-anhydrous-N-Acetylmuramate  (cytosol)
   Genes: WP_092053060.1 or WP_092055363.1

20. N-Acetyl-D-glucosamine(anhydrous)N-Acetylmuramyl-tetrapeptide beta -1,4-N-acetylglucosaminidase
   N-Acetyl-D-glucosamine(anhydrous)N-Acetylmuramyl-tetrapeptide + H2O => N-Acetyl-D-glucosamine + 1,6-anhydrous-N-Acetylmuramyl-tetrapeptide  (cytosol)
   Genes: WP_092056066.1 or WP_092056072.1 or WP_092058778.1

21. Anhydrous-N-Acetylmuramyl-tetrapeptide amidase
   1,6-anhydrous-N-Acetylmuramyl-tetrapeptide + H2O => L-alanine-D-glutamate-meso-2,6-diaminoheptanedioate-D-alanine + 1,6-anhydrous-N-Acetylmuramate  (cytosol)
   Genes: WP_092053060.1 or WP_092055363.1

22. Murein D,D-endopeptidase (murein4px4p) (periplasm)
   H2O + Two disacharide linked murein units, tetrapeptide corsslinked tetrapeptide (A2pm->D-ala) (middle of chain) => Two linked disacharide tetrapeptide murein units (uncrosslinked, middle of chain)  (periplasm)

23. Murein lytic transglycosylase (murein4p4p) (periplasm)
   Two linked disacharide tetrapeptide murein units (uncrosslinked, middle of chain) => 2 N-Acetyl-D-glucosamine(anhydrous)N-Acetylmuramyl-tetrapeptide  (periplasm)
   Genes: WP_092055303.1 or WP_092056356.1 or WP_092056714.1 or WP_092056745.1 or WP_092057850.1

24. Murein L,D-endopeptidase (murein3px3p) (periplasm)
   H2O + Two disacharide linked murein units, tripeptide crosslinked tripeptide (A2pm->A2pm) (middle of chain) => Two linked disacharide tripeptide murein units (uncrosslinked, middle of chain)  (periplasm)
   Genes: WP_092052121.1 or WP_092052124.1 or WP_092052388.1 or WP_092052871.1 or WP_092053383.1 or WP_092053526.1 or WP_092053538.1 or WP_092058728.1

25. Murein lytic transglycosylase (murein3p3p) (periplasm)
   Two linked disacharide tripeptide murein units (uncrosslinked, middle of chain) => 2 N-Acetyl-D-glucosamine(anhydrous)N-Acetylmuramyl-tripeptide  (periplasm)
   Genes: WP_092055303.1 or WP_092056356.1 or WP_092056714.1 or WP_092056745.1 or WP_092057850.1

26. N-Acetyl-D-glucosamine(anhydrous)N-Acetylmuramyl-tripeptide amidase (periplasm)
   N-Acetyl-D-glucosamine(anhydrous)N-Acetylmuramyl-tripeptide + H2O => L-alanine-D-glutamate-meso-2,6-diaminoheptanedioate + N-Acetyl-D-glucosamine(anhydrous)N-Acetylmuramic acid  (periplasm)
   Genes: WP_092052156.1 or WP_092053060.1 or WP_092055363.1

27. Murein L,D-endopeptidase (murein5px3p) (periplasm)
   H2O + Two disacharide linked murein units, pentapeptide corsslinked tripeptide (A2pm->A2pm) (middle of chain) => Two linked disacharide pentapeptide and tripeptide murein units (uncrosslinked, middle of chain)  (periplasm)
   Genes: WP_092052121.1 or WP_092052124.1 or WP_092052388.1 or WP_092052871.1 or WP_092053383.1 or WP_092053526.1 or WP_092053538.1 or WP_092058728.1

28. Murein lytic transglycosylase (murein4p3p) (periplasm)
   Two linked disacharide tetrapeptide and tripeptide murein units (uncrosslinked, middle of chain) => N-Acetyl-D-glucosamine(anhydrous)N-Acetylmuramyl-tripeptide + N-Acetyl-D-glucosamine(anhydrous)N-Acetylmuramyl-tetrapeptide  (periplasm)
   Genes: WP_092055303.1 or WP_092056356.1 or WP_092056714.1 or WP_092056745.1 or WP_092057850.1

Subsystem: Murein Recycling